Organism: Mus musculus (translated from human by orthology)

Regulation collected from pathway and interaction resources:
Irf3 (Interferon regulatory factor 3) activates [this gene product] [HINT, KEGG; PMID 11303025, 14668346, 19349300]
Irf7 (Interferon regulatory factor 7) activates [this gene product] [HINT, Wang; PMID 14668346, 19349300]
Il2 (Interleukin-2) activates [this gene product] [HPRD, Wang; PMID 3262520]
Signalling regulators without a cited paper, each activates [this gene product]: Adra1d, Cyrib, Fos, Ifnb1, Ifng, Ifnl2, Ifnl3, Il4, Jun, Lbr, Ltf, Mas1, Mx2, Myom2, Rela, Stat4, Ticam1, Tlr7, Tlr9 [Wang]; Nfkb1 [KEGG, Wang]
Signalling regulators without a cited paper, each inhibits [this gene product]: Map2k1, Prdm1, Ptpn11, Socs1, Socs3 [Wang]
Signalling regulators without a cited paper, each acts on [this gene product]: Rps6ka5, Rps6kb1 [PhosphoPoint]
Stat1 activates (majority of sources) or inhibits [this gene product] [CytReg, ExTRI, PAZAR, RegNetwork, TRED, TRRUST, DoRothEA confidence D; PMID 10406469, 10586107, 11244574, 11566724, 11591697, 11909852, 11972347, 12356687, 12748307, 1315834, 14978477, 15467722, 15664995, 15714000, 17050680, 17374731, 1756724, 17617740, 17689680, 18024894, 1833631, 18562017, 18616672, 18778729, 19135978, 19561067, 20526365, 20585034, 21659501, 22252317, 22479354, 22589541, 23598529, 7796811, 8034722, 8444884, 8454630, 8509377, 8683106, 8805641, 9325014]
Irf1 (Interferon regulatory factor 1) induces transcription of [this gene product] [CytReg, ExTRI, GEREDB, TFe, TRRUST, DoRothEA confidence A; PMID 10321737, 10358173, 10406469, 11473119, 12077266, 12466898, 1371248, 14581002, 15699120, 15722233, 1614874, 1712401, 17617740, 17785777, 19929594, 23542606, 23670564, 2475256, 27012395, 2911367, 7507207, 7559730, 7606736, 7687740, 7957048, 8004672, 8052267, 8062214, 8621447, 8805641, 9078371, 9315689, 9446577, 9625761, 9707562, 9786932, 9831185]
Irf3 (Interferon regulatory factor 3) induces transcription of [this gene product] [CytReg, ExTRI, KEGG, TRRUST, DoRothEA confidence A; PMID 10048763, 10692430, 10933732, 10938111, 11162841, 11303025, 11473119, 11846978, 11884139, 12242290, 12821121, 12829834, 15331713, 15741273, 16380379, 16641293, 17785777, 18539711, 18851954, 19193793, 19349300, 20047764, 20638368, 21795596, 22593165, 23028052, 24185615, 24278020, 24535579, 27012395, 8524823, 9446577, 9707562, 9786932, 9877175, 9891032]
Irf7 (Interferon regulatory factor 7) induces transcription of [this gene product] [CytReg, ExTRI, GEREDB, KEGG, NTNU.Curated, SIGNOR, TRRUST, DoRothEA confidence A; PMID 10692430, 10933732, 10938111, 11162841, 11303025, 11473119, 11884139, 12077266, 12138184, 12242290, 15265881, 15699120, 16014964, 16175599, 16251417, 16380379, 16612387, 17236232, 17702615, 17785777, 19349300, 19557165, 19798431, 21670437, 21940674, 24185615, 27012395, 9786932, 9877175]
Irf2 (Interferon regulatory factor 2) induces transcription of [this gene product] [CytReg, ExTRI; PMID 10321737, 10454342, 1712401, 17202361, 2475256, 7507207, 7559730, 7687740, 8004672, 8062214, 8805641, 9268360, 9625761]
Irf5 (Interferon regulatory factor 5) induces transcription of [this gene product] [CytReg, ExTRI, GOA, KEGG, TRRUST, DoRothEA confidence D; PMID 11303025, 12138184, 12600985, 15805103, 17301153, 18332133, 18824541, 20935208, 21133648]
Irf8 (Interferon regulatory factor 8) induces transcription of [this gene product] [CytReg, ExTRI; PMID 10590072, 17702615, 17785777, 18055870, 7678054]
Rela (Transcription factor p65) induces transcription of [this gene product] [ExTRI, KEGG, TRRUST, DoRothEA confidence A; PMID 15331713, 7957928, 8035474, 9446577]
Nfkb1 (Nuclear factor NF-kappa-B p105 subunit) induces transcription of [this gene product] [ExTRI, HOCOMOCO, KEGG, TRRUST, DoRothEA confidence C; PMID 15331713, 7957928, 8035474]
Brca1 (Breast cancer type 1 susceptibility protein homolog) induces transcription of [this gene product] [TRRUST; PMID 17374731]
Creb1 (Cyclic AMP-responsive element-binding protein 1) induces transcription of [this gene product] [ExTRI, NTNU.Curated; PMID 16380379]
Elf4 (ETS-related transcription factor Elf-4) induces transcription of [this gene product] [CytReg; PMID 24185615]
Hdac3 (Histone deacetylase 3) represses transcription of [this gene product] [TRRUST; PMID 22685561]
Mafb (Transcription factor MafB) induces transcription of [this gene product] [CytReg; PMID 20581830]
Myc (Myc proto-oncogene protein) represses transcription of [this gene product] [TRRUST, DoRothEA confidence D; PMID 16270532]
Pitx1 (Pituitary homeobox 1) inhibits (majority of sources) or activates [this gene product] [CytReg, ExTRI, TRRUST, DoRothEA confidence D; PMID 12242290]

Target: Ifna9
Identifier: P09235
Protein name: Interferon alpha-9